EMBL GEMs Xenorhabdus japonica DSM 16522: Lipopolysaccharide Biosynthesis / Recycling
Organism: Xenorhabdus japonica DSM 16522
56 reactions and 48 genes.
The model file names no subsystems; reactions are grouped by the subsystem or pathway that their identifiers have in BiGG, VMH, KEGG or MetaCyc, so a group may be only a fragment of its pathway.

reaction | equation | compartment | EC | gene rule | PMID
Enterobacterial common antigen transferase (flippase, cytoplasm to periplasm) | Undecaprenyl-diphospho N-acetylglucosamine-N-acetylmannosaminuronate-N-acetamido-4,6-dideoxy-D-galactose [cytosol] => Undecaprenyl-diphospho N-acetylglucosamine-N-acetylmannosaminuronate-N-acetamido-4,6-dideoxy-D-galactose [periplasm] | several | - | WP_092516709.1 | -
Enterobacterial common antigen polymerase (periplasm) | 2 Undecaprenyl-diphospho N-acetylglucosamine-N-acetylmannosaminuronate-N-acetamido-4,6-dideoxy-D-galactose => (enterobacterial common antigen)x2 undecaprenyl-diphosphate + H+ + Undecaprenyl diphosphate | periplasm | - | (WP_092516695.1 and WP_092516713.1) or (WP_092516713.1 and WP_092517020.1) | -
Enterobacterial common antigen polymerase (periplasm) | (enterobacterial common antigen)x2 undecaprenyl-diphosphate + Undecaprenyl-diphospho N-acetylglucosamine-N-acetylmannosaminuronate-N-acetamido-4,6-dideoxy-D-galactose => (enterobacterial common antigen)x3 undecaprenyl-diphosphate + H+ + Undecaprenyl diphosphate | periplasm | - | (WP_092516695.1 and WP_092516713.1) or (WP_092516713.1 and WP_092517020.1) | -
Enterobacterial common antigen polymerase (periplasm) | (enterobacterial common antigen)x3 undecaprenyl-diphosphate + Undecaprenyl-diphospho N-acetylglucosamine-N-acetylmannosaminuronate-N-acetamido-4,6-dideoxy-D-galactose => (enterobacterial common antigen)x4 undecaprenyl-diphosphate + H+ + Undecaprenyl diphosphate | periplasm | - | (WP_092516695.1 and WP_092516713.1) or (WP_092516713.1 and WP_092517020.1) | -
Enterobacterial common antigen (x4) O-antigen ligase (periplasm) | Core oligosaccharide lipid A + (enterobacterial common antigen)x4 undecaprenyl-diphosphate => (enterobacterial common antigen)x4 core oligosaccharide lipid A + H+ + Undecaprenyl diphosphate | periplasm | - | - | -
Enterobacterial common antigen (x4) core oligosaccharide lipid A transport via ABC system (periplasm to extracellular) | ATP [cytosol] + H2O [cytosol] + (enterobacterial common antigen)x4 core oligosaccharide lipid A [periplasm] => ADP [cytosol] + H+ [cytosol] + Phosphate [cytosol] + (enterobacterial common antigen)x4 core oligosaccharide lipid A [extracellular space] | several | - | WP_092516981.1 and WP_092516987.1 and WP_092518299.1 and WP_092518301.1 and WP_092518303.1 | -
Lipid A core kinase (periplasm) | Core oligosaccharide lipid A + Undecaprenyl diphosphate => Core oligosaccharide lipid A diphosphate + Undecaprenyl phosphate | periplasm | - | WP_092519863.1 | -
Core oligosaccharide lipid A diphosphate transport via ABC system (periplasm to extracellular) | ATP [cytosol] + H2O [cytosol] + Core oligosaccharide lipid A diphosphate [periplasm] => ADP [cytosol] + H+ [cytosol] + Phosphate [cytosol] + Core oligosaccharide lipid A diphosphate [extracellular space] | several | - | WP_092516981.1 and WP_092516987.1 and WP_092518299.1 and WP_092518301.1 and WP_092518303.1 | -
Undecaprenyl phosphate transport (cytoplasm to periplasm) | Undecaprenyl phosphate [periplasm] => Undecaprenyl phosphate [cytosol] | several | - | - | -
Undecaprenyl phosphate-L-Ara4FN transferase | Undecaprenyl phosphate + Uridine 5''-diphospho-{beta}-4-deoxy-4-formamido-L-arabinose => Undecaprenyl phosphate-4-amino-4-formyl-L-arabinose + UDP | cytosol | - | WP_092517452.1 or WP_092517761.1 | -
Undecaprenyl phosphate-L-Ara4FN formylase | H2O + Undecaprenyl phosphate-4-amino-4-formyl-L-arabinose => Formate + Undecaprenyl phosphate-4-amino-4-deoxy-L-arabinose | cytosol | - | WP_092517456.1 | -
Transport (cytoplasm to periplasm) | Undecaprenyl phosphate-4-amino-4-deoxy-L-arabinose [cytosol] => Undecaprenyl phosphate-4-amino-4-deoxy-L-arabinose [periplasm] | several | - | WP_092517459.1 and WP_092517461.1 | -
4-amino-4-deoxy-L-arabinotransferase (LPS lipid A modification, periplasmic face of membrane)) | Core oligosaccharide lipid A + Undecaprenyl phosphate-4-amino-4-deoxy-L-arabinose => 4-Amino-4-deoxy-L-arabinose modified core oligosaccharide lipid A + Undecaprenyl phosphate | periplasm | - | WP_092517457.1 | -
Arabinose modified core oligosaccharide lipid A transport via ABC system (periplasm to extracellular) | ATP [cytosol] + H2O [cytosol] + 4-Amino-4-deoxy-L-arabinose modified core oligosaccharide lipid A [periplasm] => ADP [cytosol] + H+ [cytosol] + Phosphate [cytosol] + 4-Amino-4-deoxy-L-arabinose modified core oligosaccharide lipid A [extracellular space] | several | - | WP_092516981.1 and WP_092516987.1 and WP_092518299.1 and WP_092518301.1 and WP_092518303.1 | -
KDO(2)-lipid IV A transport via ABC system (periplasm to extracellular) | ATP [cytosol] + H2O [cytosol] + KDO(2)-lipid IV(A) [periplasm] => ADP [cytosol] + H+ [cytosol] + Phosphate [cytosol] + KDO(2)-lipid IV(A) [extracellular space] | several | - | WP_092516981.1 and WP_092516987.1 and WP_092518299.1 and WP_092518301.1 and WP_092518303.1 | -
3-deoxy -D-manno-octulosonic -acid 8-phosphate synthase | D-Arabinose 5-phosphate + H2O + Phosphoenolpyruvate => 3-Deoxy-D-manno-octulosonate 8-phosphate + Phosphate | cytosol | 2.5.1.55 | WP_092519689.1 | -
3-deoxy-manno-octulosonate-8-phosphatase | H2O + 3-Deoxy-D-manno-octulosonate 8-phosphate => 3-Deoxy-D-manno-2-octulosonate + Phosphate | cytosol | 3.1.3.45 | WP_092518296.1 | -
3-deoxy-manno-octulosonate cytidylyltransferase | CTP + 3-Deoxy-D-manno-2-octulosonate => CMP-3-deoxy-D-manno-octulosonate + Diphosphate | cytosol | 2.7.7.38 | WP_092518928.1 | -
3-deoxy-D-manno-octulosonic acid transferase | CMP-3-deoxy-D-manno-octulosonate + 2,3,2'3'-Tetrakis(beta-hydroxymyristoyl)-D-glucosaminyl-1,6-beta-D-glucosamine 1,4'-bisphosphate => CMP + H+ + KDO-lipid IV(A) | cytosol | 2.4.99.12 | WP_092521036.1 | -
3-deoxy-D-manno-octulosonic acid transferase | CMP-3-deoxy-D-manno-octulosonate + KDO-lipid IV(A) => CMP + H+ + KDO(2)-lipid IV(A) | cytosol | 2.4.99.13 | WP_092521036.1 | -
Endotoxin Synthesis (lauroyl transferase) | Dodecanoyl-ACP (n-C12:0ACP) + KDO(2)-lipid IV(A) => Acyl carrier protein + KDO(2)-lipid IV(A) with laurate | cytosol | 2.3.1.241 | WP_092521396.1 | -
UDP-N-acetylglucosamine acyltransferase | (R)-3-Hydroxytetradecanoyl-[acyl-carrier protein] + UDP-N-acetyl-D-glucosamine <=> Acyl carrier protein + UDP-3-O-(3-hydroxytetradecanoyl)-N-acetylglucosamine | cytosol | 2.3.1.129 | WP_092517741.1 or (WP_092517741.1 and WP_092519643.1) | -
UDP-3-O-acetylglucosamine deacetylase | H2O + UDP-3-O-(3-hydroxytetradecanoyl)-N-acetylglucosamine => Acetate + UDP-3-O-(3-hydroxytetradecanoyl)-D-glucosamine | cytosol | 3.5.1.108 | WP_092519548.1 | -
UDP-3-O-(3-hydroxymyristoyl)glucosamine acyltransferase | (R)-3-Hydroxytetradecanoyl-[acyl-carrier protein] + UDP-3-O-(3-hydroxytetradecanoyl)-D-glucosamine => Acyl carrier protein + H+ + UDP-2,3-bis(3-hydroxytetradecanoyl)glucosamine | cytosol | 2.3.1.191 | WP_092517737.1 | -
Lipid A disaccaride synthase | 2,3-Bis(3-hydroxytetradecanoyl)-beta-D-glucosaminyl 1-phosphate + UDP-2,3-bis(3-hydroxytetradecanoyl)glucosamine => H+ + Lipid A Disaccharide + UDP | cytosol | 2.4.1.182 | WP_092517743.1 | -
Tetraacyldisaccharide 4'kinase | ATP + Lipid A Disaccharide => ADP + H+ + 2,3,2'3'-Tetrakis(beta-hydroxymyristoyl)-D-glucosaminyl-1,6-beta-D-glucosamine 1,4'-bisphosphate | cytosol | 2.7.1.130 | WP_092518926.1 | -
UDP-sugar hydrolase | H2O + UDP-2,3-bis(3-hydroxytetradecanoyl)glucosamine => 2 H+ + 2,3-Bis(3-hydroxytetradecanoyl)-beta-D-glucosaminyl 1-phosphate + UMP | cytosol | 3.6.1.54 | WP_092517027.1 or WP_092519929.1 | -
Endotoxin Synthesis (myristoyl transferase) | KDO(2)-lipid IV(A) with laurate + Myristoyl-ACP (n-C14:0ACP) => Acyl carrier protein + KDO(2)-lipid (A) | cytosol | 2.3.1.243 | WP_092519357.1 | -
Heptosyltransferase I (LPS core synthesis) | ADP-L-glycero-D-manno-heptose + KDO(2)-lipid (A) => ADP + H+ + Heptosyl-kdo2-lipidA | cytosol | 2.4 | WP_092519045.1 or WP_092521117.1 | -
Heptosyltransferase II (LPS core synthesis) | ADP-L-glycero-D-manno-heptose + Heptosyl-kdo2-lipidA => ADP + H+ + Heptosyl-heptosyl-kdo2-lipidA | cytosol | 2 | WP_092521115.1 | -
LPS heptose kinase I (LPS core synthesis) | ATP + Heptosyl-heptosyl-kdo2-lipidA => ADP + H+ + Phospho-heptosyl-heptosyl-kdo2-lipidA | cytosol | - | - | -
Heptosyltransferase III (LPS core synthesis) | ADP-L-glycero-D-manno-heptose + Phospho-heptosyl-heptosyl-kdo2-lipidA => ADP + H+ + Heptosyl-phospho-heptosyl-heptosyl-kdo2-lipidA | cytosol | - | WP_092521028.1 or WP_092521084.1 | -
LPS heptose kinase II (LPS core synthesis) | ATP + Heptosyl-phospho-heptosyl-heptosyl-kdo2-lipidA => ADP + H+ + Phospho-heptosyl-phospho-heptosyl-heptosyl-kdo2-lipidA | cytosol | - | - | -
3-deoxy-D-manno-octulosonic acid transferase III (LPS core biosynthesis) | CMP-3-deoxy-D-manno-octulosonate + Phospho-heptosyl-phospho-heptosyl-heptosyl-kdo2-lipidA => CMP + H+ + Kdo-phospho-heptosyl-phospho-heptosyl-heptosyl-kdo2-lipidA | cytosol | - | - | -
Rhamnosyltransferase I (LPS core biosynthesis) | DTDP-L-rhamnose + Kdo-phospho-heptosyl-phospho-heptosyl-heptosyl-kdo2-lipidA => DTDP + H+ + Inner core oligosaccharide lipid A (E coli) | cytosol | - | - | -
Glucosyltransferase I (LPS core synthesis) | Inner core oligosaccharide lipid A (E coli) + UDPglucose => Glucosyl-inner core oligosaccharide lipid A + H+ + UDP | cytosol | - | WP_092521031.1 | -
Galactosyltransferase I (LPS core synthesis) | Glucosyl-inner core oligosaccharide lipid A + UDPglucose => Galactosyl-glucosyl-inner core oligosaccharide lipid A + H+ + UDP | cytosol | - | WP_092521034.1 | -
Glucosyltransferase II (LPS core synthesis) | Galactosyl-glucosyl-inner core oligosaccharide lipid A + UDPglucose => Glucosyl-galactosyl-glucosyl-inner core oligosaccharide lipid A + H+ + UDP | cytosol | - | - | -
Glucosyltransferase III (LPS core synthesis) | Glucosyl-galactosyl-glucosyl-inner core oligosaccharide lipid A + UDPglucose => Glucosyl-glucosyl-galactosyl-glucosyl-inner core oligosaccharide lipid A + H+ + UDP | cytosol | - | - | -
Heptosyltransferase IV (LPS core synthesis) | ADP-L-glycero-D-manno-heptose + Glucosyl-glucosyl-galactosyl-glucosyl-inner core oligosaccharide lipid A => ADP + Core oligosaccharide lipid A + H+ | cytosol | 2.4.1.56 | - | -
Core oligosaccharide lipid A transport via ABC system (periplasm) | ATP [cytosol] + Core oligosaccharide lipid A [cytosol] + H2O [cytosol] => ADP [cytosol] + H+ [cytosol] + Phosphate [cytosol] + Core oligosaccharide lipid A [periplasm] | several | - | WP_092518924.1 | -
Core oligosaccharide lipid A transport via ABC system (periplasm to extracellular) | ATP [cytosol] + H2O [cytosol] + Core oligosaccharide lipid A [periplasm] => ADP [cytosol] + H+ [cytosol] + Phosphate [cytosol] + Core oligosaccharide lipid A [extracellular space] | several | - | WP_092516981.1 and WP_092516987.1 and WP_092518299.1 and WP_092518301.1 and WP_092518303.1 | -
Lipid A transport via ABC system (periplasm) | ATP [cytosol] + H2O [cytosol] + KDO(2)-lipid (A) [cytosol] => ADP [cytosol] + H+ [cytosol] + Phosphate [cytosol] + KDO(2)-lipid (A) [periplasm] | several | - | WP_092518069.1 or WP_092518924.1 | -
Lipid A transport via ABC system (periplasm to extracellular) | ATP [cytosol] + H2O [cytosol] + KDO(2)-lipid (A) [periplasm] => ADP [cytosol] + H+ [cytosol] + Phosphate [cytosol] + KDO(2)-lipid (A) [extracellular space] | several | - | WP_092516981.1 and WP_092516987.1 and WP_092518299.1 and WP_092518301.1 and WP_092518303.1 | -
Endotoxin Synthesis (palmitoleoyl ACP) | Cis-hexadec-9-enoyl-[acyl-carrier protein] (n-C16:1) + KDO(2)-lipid IV(A) => Acyl carrier protein + KDO(2)-lipid IV(A) with palmitoleoyl | cytosol | - | - | -
Endotoxin Synthesis (myristoyl transferase) | KDO(2)-lipid IV(A) with palmitoleoyl + Myristoyl-ACP (n-C14:0ACP) => Acyl carrier protein + Cold adapted KDO(2)-lipid (A) | cytosol | - | WP_092519357.1 | -
Lipid (cold) A transport via ABC system (periplasm) | ATP [cytosol] + H2O [cytosol] + Cold adapted KDO(2)-lipid (A) [cytosol] => ADP [cytosol] + H+ [cytosol] + Phosphate [cytosol] + Cold adapted KDO(2)-lipid (A) [periplasm] | several | - | WP_092518924.1 | -
Cold lipid A transport via ABC system (periplasm to extracellular) | ATP [cytosol] + H2O [cytosol] + Cold adapted KDO(2)-lipid (A) [periplasm] => ADP [cytosol] + H+ [cytosol] + Phosphate [cytosol] + Cold adapted KDO(2)-lipid (A) [extracellular space] | several | - | WP_092516981.1 and WP_092516987.1 and WP_092518299.1 and WP_092518301.1 and WP_092518303.1 | -
Sedoheptulose 7-phosphate isomerase | Sedoheptulose 7-phosphate => D-Glycero-D-manno-heptose 7-phosphate | cytosol | 5.3.1.28 | WP_092518229.1 or WP_092518778.1 or WP_092519354.1 | -
D-glycero-D-manno-heptose 7-phosphate kinase | ATP + D-Glycero-D-manno-heptose 7-phosphate => ADP + D-Glycero-D-manno-heptose 1,7-bisphosphate + H+ | cytosol | - | WP_092517579.1 | -
D-glycero-D-manno-heptose 1,7-bisphosphate phosphatase | D-Glycero-D-manno-heptose 1,7-bisphosphate + H2O => D-Glycero-D-manno-heptose 1-phosphate + Phosphate | cytosol | - | WP_092517771.1 | -
D-glycero-D-manno-hepose 1-phosphate adenyltransferase | ATP + D-Glycero-D-manno-heptose 1-phosphate + H+ => ADP-D-glycero-D-manno-heptose + Diphosphate | cytosol | 2.7.7.70 | WP_092517579.1 | -
ADP-D-glycero-D-manno-heptose epimerase | ADP-D-glycero-D-manno-heptose => ADP-L-glycero-D-manno-heptose | cytosol | 5.1.3.20 | WP_092519877.1 or WP_092521113.1 | -
UDP-glucuronate C-4'' decarboxylase | NAD+ + UDP-D-glucuronate => CO2 + NADH + UDP-4-keto-pyranose | cytosol | 1.1.1.305 | WP_092517454.1 | -
UDP-4''-ketopentose:UDP-4-amino-4-deoxy-L-arabinose aminotransferase | L-Glutamate + UDP-4-keto-pyranose <=> 2-Oxoglutarate + Uridine 5''-diphospho-{beta}-4-deoxy-4-amino-L-arabinose | cytosol | 2.6.1.87 | WP_092517450.1 | -
UDP-L-Ara4N formyltransferase | 10-Formyltetrahydrofolate + Uridine 5''-diphospho-{beta}-4-deoxy-4-amino-L-arabinose => H+ + 5,6,7,8-Tetrahydrofolate + Uridine 5''-diphospho-{beta}-4-deoxy-4-formamido-L-arabinose | cytosol | 2.1.2.13 | WP_092517454.1 | -

Genes: WP_092516981.1, WP_092516987.1, WP_092518299.1, WP_092518301.1, WP_092518303.1, WP_092519877.1, WP_092521113.1, WP_092518924.1, WP_092519863.1, WP_092516695.1, WP_092516713.1, WP_092517020.1, WP_092516709.1, WP_092521396.1, WP_092519357.1, WP_092521034.1, WP_092521031.1, WP_092517579.1, WP_092517771.1, WP_092519045.1, WP_092521117.1, WP_092521115.1, WP_092521028.1, WP_092521084.1, WP_092518928.1, WP_092518296.1, WP_092519689.1, WP_092517457.1, WP_092518069.1, WP_092517743.1, WP_092521036.1, WP_092518229.1, WP_092518778.1, WP_092519354.1, WP_092518926.1, WP_092517737.1, WP_092517741.1, WP_092519643.1, WP_092517454.1, WP_092517450.1, WP_092519548.1, WP_092517459.1, WP_092517461.1, WP_092517456.1, WP_092517452.1, WP_092517761.1, WP_092517027.1, WP_092519929.1